# Carbohydrate metabolism > sorbitol metabolism

Organism: Solanum tuberosum
Source: MapMan bin assignment (PLAZA 5.0)

Carbohydrate metabolism > sorbitol metabolism > aldose 6-phosphate reductase (1):
LOC102596820

Carbohydrate metabolism > sorbitol metabolism > sorbitol dehydrogenase (2):
- LOC102602218 (L-idonate 5-dehydrogenase-like)
- LOC102595131 (sorbitol dehydrogenase)

Identifier: 3.5
Parent bin: Carbohydrate metabolism
Child terms with annotated genes: Carbohydrate metabolism > sorbitol metabolism > aldose 6-phosphate reductase (1); Carbohydrate metabolism > sorbitol metabolism > sorbitol dehydrogenase (2)
